MapMan bin: Lipid metabolism > lipid trafficking
Species: Oryza alta
Database: MapMan bin assignment (PLAZA 5.0)
Identifier: 5.8
Parent bin: Lipid metabolism
Child terms with annotated genes: Lipid metabolism > lipid trafficking > endoplasmic reticulum-plasma membrane lipid transfer (9); Lipid metabolism > lipid trafficking > endoplasmic reticulum-plastid lipid transfer (56); Lipid metabolism > lipid trafficking > fatty acid export protein (FAX) (10); Lipid metabolism > lipid trafficking > peroxisomal fatty acid transporter (PXA1) (4); Lipid metabolism > lipid trafficking > fatty acid transporter (ABCA) (2)

Lipid metabolism > lipid trafficking > endoplasmic reticulum-plasma membrane lipid transfer (9):
- GWHGAZTO001755
- GWHGAZTO005690
- GWHGAZTO023320
- GWHGAZTO052495
- GWHGAZTO058017
- GWHGAZTO069976
- GWHGAZTO073662
- GWHGAZTO088942
- GWHGAZTO098898

Lipid metabolism > lipid trafficking > endoplasmic reticulum-plastid lipid transfer (56):
- GWHGAZTO023812
- GWHGAZTO023811
- GWHGAZTO048314
- GWHGAZTO078709
- GWHGAZTO088765
- GWHGAZTO000195
- GWHGAZTO081373
- GWHGAZTO010642
- GWHGAZTO025927
- GWHGAZTO097760
- GWHGAZTO027014
- GWHGAZTO063820
- GWHGAZTO054459
- GWHGAZTO016763
- GWHGAZTO031245
- GWHGAZTO034026
- GWHGAZTO062815
- GWHGAZTO038488
- GWHGAZTO023814
- GWHGAZTO074072
- GWHGAZTO088764
- GWHGAZTO032302
- GWHGAZTO023879
- GWHGAZTO073990
- GWHGAZTO099132
- GWHGAZTO040111
- GWHGAZTO052738
- GWHGAZTO080474
- GWHGAZTO082542
- GWHGAZTO075878
- GWHGAZTO059486
- GWHGAZTO011739
- GWHGAZTO065773
- GWHGAZTO088069
- GWHGAZTO039984
- GWHGAZTO082976
- GWHGAZTO007176
- GWHGAZTO073988
- GWHGAZTO027015
- GWHGAZTO087201
- GWHGAZTO013864
- GWHGAZTO060845
- GWHGAZTO035851
- GWHGAZTO021831
- GWHGAZTO080945
- GWHGAZTO029074
- GWHGAZTO094902
- GWHGAZTO008517
- GWHGAZTO078708
- GWHGAZTO039354
- GWHGAZTO062816
- GWHGAZTO068503
- GWHGAZTO084782
- GWHGAZTO030811
- GWHGAZTO076895
- GWHGAZTO073989

Lipid metabolism > lipid trafficking > fatty acid export protein (FAX) (10):
- GWHGAZTO005706
- GWHGAZTO025078
- GWHGAZTO030041
- GWHGAZTO038215
- GWHGAZTO044190
- GWHGAZTO058037
- GWHGAZTO075113
- GWHGAZTO079716
- GWHGAZTO086971
- GWHGAZTO091693

Lipid metabolism > lipid trafficking > peroxisomal fatty acid transporter (PXA1) (4):
GWHGAZTO007104, GWHGAZTO032379, GWHGAZTO059417, GWHGAZTO081437

Lipid metabolism > lipid trafficking > fatty acid transporter (ABCA) (2):
- GWHGAZTO048390
- GWHGAZTO094954
